Coenzyme A biosynthesis in Flavobacterium hercynium

Class: Cofactor biosynthesis. Proteins placed by automatic annotation (unreviewed entries).

Sub-pathway: CoA from (R)-pantothenate
Step 1 of 5: pantothenate kinase (EC 2.7.1.33). Genes: coaX (B0A66_08770, A0A226HFR9)
  (R)-pantothenate + ATP = (R)-4'-phosphopantothenate + ADP + H(+) [RHEA:16373]
Step 3 of 5: phosphopantothenoylcysteine decarboxylase (EC 4.1.1.36); phosphopantothenate--cysteine ligase (CTP) (EC 6.3.2.5). Genes: coaBC (B0A66_11300, A0A226HBY8)
  N-[(R)-4-phosphopantothenoyl]-L-cysteine + H(+) = (R)-4'-phosphopantetheine + CO2 [RHEA:16793]
  (R)-4'-phosphopantothenate + L-cysteine + CTP = N-[(R)-4-phosphopantothenoyl]-L-cysteine + CMP + diphosphate + H(+) [RHEA:19397]
Step 4 of 5: pantetheine-phosphate adenylyltransferase (EC 2.7.7.3). Genes: coaD (B0A66_16130, A0A226H076)
  (R)-4'-phosphopantetheine + ATP + H(+) = 3'-dephospho-CoA + diphosphate [RHEA:19801]
Step 5 of 5: dephospho-CoA kinase (EC 2.7.1.24). Genes: coaE (B0A66_11330, A0A226HA51)
  3'-dephospho-CoA + ATP = ADP + CoA + H(+) [RHEA:18245]
